Organism: Aerosticca soli. Proteins placed by automatic annotation (unreviewed entries).

Sub-pathway: S-adenosyl-L-methionine from L-methionine
Step 1 of 1: methionine adenosyltransferase (EC 2.5.1.6). Genes: metK (ALSL_0821, A0A2Z6E341)
  L-methionine + ATP + H2O = S-adenosyl-L-methionine + phosphate + diphosphate [RHEA:21080]

Pathway: S-adenosyl-L-methionine biosynthesis (amino-acid biosynthesis) in Aerosticca soli.
